One subsystem of 2797506.3 (emmamglass/ProbioticsAndWomensHealth), a genome-scale metabolic model of Enterobacter dykesii: 20 reactions and 24 genes.
The model file names no subsystems; reactions are grouped by the subsystem or pathway that their identifiers have in BiGG, VMH, KEGG or MetaCyc, so a group may be only a fragment of its pathway.
The model names genes by KEGG entries, such as ecln:ECNIH4_18405. These are probably homologs, not this organism's own genes.

reaction | equation | compartment | EC | gene rule | PMID
sedoheptulose 7-phosphate isomerase | Sedoheptulose7-phosphate ⇌ D-Glycero-D-manno-heptose7-phosphate | cytosol | 5.3.1.28 | ecln:ECNIH4_18405 or adi:B5T_03502 | -
D-glycero-D-manno-heptose 7-phosphate kinase | ATP + D-Glycero-D-manno-heptose7-phosphate ⇌ ADP + H+ + D-Glycero-D-manno-heptose1-7-bisphosphate | cytosol | 2.7.1.167 | echg:FY206_21035 | -
D-Glycero-Beta-D-Manno-Heptose 1,7-Bisphosphate 7-Phosphohydrolase | D-Glycero-D-manno-heptose1-7-bisphosphate + H2O ⇌ D-Glycero-D-manno-heptose1-phosphate + Phosphate | cytosol | 3.1.3.82 | ern:BFV67_04010 | -
D-glycero-D-manno-hepose 1-phosphate adenyltransferase | ATP + D-Glycero-D-manno-heptose1-phosphate → PPi + ADP-D-glycero-D-manno-heptose | cytosol | 2.7.7.70 | echg:FY206_21035 | -
ADP-D-glycero-D-manno-heptose 6-epimerase | ADP-D-glycero-D-manno-heptose ⇌ ADP-L-glycero-D-manno-heptose | cytosol | 5.1.3.20 | eau:DI57_17880 | -
D-glycero-alpha-D-manno-heptose 7-phosphate aldose-ketose-isomerase | Sedoheptulose7-phosphate ⇌ (5R)-5-[(1R)-1-hydroxy-2-(phosphonatooxy)ethyl]-alpha-D-lyxopyranose | cytosol | 5.3.1.28 | ecln:ECNIH4_18405 or adi:B5T_03502 | -
Udp-2,3-Diacylglucosamine Pyrophosphatase | UDP-2,3-bis(3-hydroxytetradecanoyl)glucosamine + H2O → Lipid X + 2 H+ + UMP | cytosol | 3.6.1.54 | enx:NI40_005030 | -
Udp-2,3-Bis(3-Hydroxytetradecanoyl)Glucosamine:2,3-Bis-(3-Hydroxytetradecanoyl)-Alpha-D-Glucosaminyl-1-Phosphate 2,3-Bis(3-Hydroxytetradecanoyl)-Glucosaminyltransferase | UDP-2,3-bis(3-hydroxytetradecanoyl)glucosamine + Lipid X ⇌ Lipid A disaccharide + UDP | cytosol | 2.4.1.182 | enx:NI40_003930 | -
Lipid-A 4'-Kinase | Lipid A disaccharide + ATP ⇌ ADP + H+ + Lipid IV(A) | cytosol | 2.7.1.130 | eau:DI57_11215 or net:Neut_2110 | -
Cmp-3-Deoxy-D-Manno-Oct-2-Ulosonate:Lipid Iva 3-Deoxy-D-Manno-Oct-2-Ulosonate Transferase | Lipid IV(A) + CMP-KDO ⇌ KDO-lipid IV(A) + CMP + H+ | cytosol | 2.4.99.12 | hhl:Halha_2401 or hor:Hore_18890 or eau:DI57_17935 | -
Cmp-3-Deoxy-D-Manno-Oct-2-Ulosonate:(Kdo)-Lipid Iva 3-Deoxy-D-Manno-Oct-2-Ulosonate Transferase | CMP-KDO + KDO-lipid IV(A) ⇌ kdo2-lipid iva + CMP + H+ | cytosol | 2.4.99.13 | hhl:Halha_2401 or hor:Hore_18890 or eau:DI57_17935 | -
LAUROYLACYLTRAN-RXN | Dodecanoyl-ACP + kdo2-lipid iva ⇌ Lauroyl-KDO2-lipid IV(A) + ACP | cytosol | 2.3.1.-, 2.3.1.241 | eau:DI57_07100 or eau:DI57_10510 or rox:BV494_09835 | -
Endotoxin Synthesis (myristoyl transferase) | kdo2-lipid a + ACP ⇌ Lauroyl-KDO2-lipid IV(A) + Myristoyl-ACP | cytosol | 2.3.1.- | eau:DI57_05550 or btrh:F543_17070 | -
(R)-3-Hydroxytetradecanoly-[Acyl-Carrier-Protein]:Udp-N-Acetyl-Glucosamine 3-O-(3-Hydroxytetradecanoyl)Transferase | UDP-N-acetylglucosamine + H+ + HMA ⇌ UDP-3-O-(beta-hydroxymyristoyl)-N-acetylglucosamine + ACP | cytosol | 2.3.1.129 | echg:FY206_04800 | -
LpxC deacetylase | UDP-3-O-(beta-hydroxymyristoyl)-N-acetylglucosamine + H2O ⇌ UDP-3-O-(beta-hydroxymyristoyl)-D-glucosamine + Acetate | cytosol | 3.5.1.108 | eau:DI57_14895 | -
(3R)-3-Hydroxymyristoyl-[Acyl-Carrier Protein]:Udp-3-O-[(3R)-3-Hydroxymyristoyl]-Alpha-D-Glucosamine N-Acetyltransferase | UDP-2,3-bis(3-hydroxytetradecanoyl)glucosamine + ACP ⇌ UDP-3-O-(beta-hydroxymyristoyl)-D-glucosamine + HMA | cytosol | 2.3.1.191 | echg:FY206_04790 | -
2-Dehydro-3-deoxy-D-octonate-8-phosphate | H2O + Phosphoenolpyruvate + D-Arabinose5-phosphate → Phosphate + 3-Deoxy-D-manno-octulosonate8-phosphate | cytosol | 2.5.1.55, 4.1.2.16 | enx:NI40_013010 | -
3-Deoxy-Manno-Octulosonate-8-Phosphatase | 3-Deoxy-D-manno-octulosonate8-phosphate + H2O → Phosphate + KDO | cytosol | 3.1.3.45 | enx:NI40_019785 or era:ERE_05920 | -
CTP:3-deoxy-D-manno-octulosonate cytidylyltransferase | KDO + CTP → CMP-KDO + PPi + H+ | cytosol | 2.7.7.38 | eau:DI57_11200 | -
D-Glycero-Alpha-D-Manno-Heptose 1,7-Bisphosphate 7-Phosphohydrolase | (5R)-5-[(1R)-1-hydroxy-2-(phosphonatooxy)ethyl]-1-O-phosphonato-alpha-D-lyxopyranose + H2O ⇌ 1-O-phosphonato-D-glycero-alpha-D-manno-heptopyranose + Phosphate | cytosol | 3.1.3.83 | ern:BFV67_04010 | -

Subsystem: Lipopolysaccharide biosynthesis